Organism: Helianthus annuus
Source: SunflowerCyc enzyme list, placed on PMN pathways by enzyme name (computationally predicted pathway/genome database)

Reactions in order:
1. β-D-fructofuranose 1,6-bisphosphate => hamamelose-2^1,5-bisphosphate
   no enzyme is linked to this step in the database
2. hamamelose-2^1,5-bisphosphate + 2 H2O => hamamelose + 2 phosphate
   no enzyme is linked to this step in the database
3. hamamelose => 2-carboxy-D-arabinitol
   no enzyme is linked to this step in the database
4. H2O + 2-carboxy-D-arabinitol 1-phosphate => phosphate + 2-carboxy-D-arabinitol (EC 3.1.3.63)
   enzyme: 2-carboxy-D-arabinitol-1-phosphatase, encoded by HanXRQChr16g0517701, HanXRQChr01g0016761

Genes (2): HanXRQChr16g0517701, HanXRQChr01g0016761

This is the pathway CA1P biosynthesis

Identifier: PWYQT-4433
Synonyms: 2-carboxy-D-arabinitol 1-phosphate biosynthesis
Pathway class: Sugar Derivative Biosynthesis

Summary (from the reference record of this pathway):
General Information: 2-carboxy-D-arabinitol 1-phosphate (CA1P) limits photosynthetic CO2 assimilation at low light because it is a potent, naturally occurring inhibitor of Rubisco (ribulose-1,5-bisphosphate carboxylase/oxygenase; see Calvin-Benson-Bassham cycle). Indeed, Rubisco is only active when an essential lysine residue within the large subunit is carbamylated with CO2 followed by coordination of Mg2+ to form a ternary complex at the catalytic site [PMID 11848907]. CA1P is a naturally occurring analogue of the transition-state of the carboxylase reaction. Its tight binding to the active site of carbamylated Rubisco inhibits the enzyme's catalytic activity [PMID 16593807]. CA1P is important in the diurnal regulation of photosynthesis, particularly during periods of low irradiance or darkness. On transition from dark to light, Rubisco activase promotes the release of CA1P from the catalytic site of Rubisco, and free CA1P is rendered noninhibitory by the action of a light-activated CA1P-phosphatase. CA1P has been shown to be synthesized in a variety of plant species including Arabidopsis thaliana [PMID 16668153] but its biosynthetic pathway has only been determined by radiotracer experiments [PMID 16669073, 11917127] and no enzymes of this biosynthetic process have been characterized.
